Pathway: Proteasome - Oncorhynchus clarkii lewisi (westslope cutthroat trout)
KEGG pathway ocla03050
Organism: Oncorhynchus clarkii lewisi (westslope cutthroat trout) (Eukaryotes > Animals > Fishes > other Teleostei)
Derived from the reference map by orthology, which does not show that the pathway is active here.
Class: Genetic Information Processing > Folding, sorting and degradation

The proteasome is a protein-destroying apparatus involved in many essential cellular functions, such as regulation of cell cycle, cell differentiation, signal transduction pathways, antigen processing for appropriate immune responses, stress signaling, inflammatory responses, and apoptosis. It is capable of degrading a variety of cellular proteins in a rapid and timely fashion and most substrate proteins are modified by ubiquitin before their degradation by the proteasome. The proteasome is a large protein complex consisting of a proteolytic core called the 20S particle and ancillary factors that regulate its activity in various ways. The most common form is the 26S proteasome containing one 20S core particle and two 19S regulatory particles that enable the proteasome to degrade ubiquitinated proteins by an ATP-dependent mechanism. Another form is the immunoproteasome containing two 11S regulatory particles, PA28 alpha and PA28 beta, which are induced by interferon gamma under the conditions of intensified immune response. Other regulatory particles include PA28 gamma and PA200. Although PA28 gamma also belongs to a family of activators of the 20S proteasome, it is localized within the nucleus and forms a homoheptamer. PA28 gamma has been implicated in the regulation of cell cycle progression and apoptosis. PA200 has been identified as a large nuclear protein that stimulates proteasomal hydrolysis of peptides.

Genes:
- 139369167: proteasome subunit alpha type-1-like [K02725; EC 3.4.25.1]
- 139385238: proteasome subunit alpha type-1-like [K02725; EC 3.4.25.1]
- 139406406: proteasome subunit alpha type-1 [K02725; EC 3.4.25.1]
- 139411568: proteasome subunit alpha type-1-like [K02725; EC 3.4.25.1]
- 139386630: proteasome subunit alpha type-2-like [K02726; EC 3.4.25.1]
- 139392244: proteasome subunit alpha type-2-like [K02726; EC 3.4.25.1]
- 139394363: proteasome subunit alpha type-2-like [K02726; EC 3.4.25.1]
- 139396591: proteasome subunit alpha type-2-like [K02726; EC 3.4.25.1]
- psma3 (139384199): proteasome subunit alpha type-3 [K02727; EC 3.4.25.1]
- psma4 (139368445): proteasome subunit alpha type-4 [K02728; EC 3.4.25.1]
- 139384456: proteasome subunit alpha type-4-like [K02728; EC 3.4.25.1]
- psma5 (139413469): proteasome subunit alpha type-5 [K02729; EC 3.4.25.1]
- 139382451: proteasome subunit alpha type-6-like [K02730; EC 3.4.25.1]
- 139383349: proteasome subunit alpha type-6-like [K02730; EC 3.4.25.1]
- 139385661: proteasome subunit alpha type-6-like [K02730; EC 3.4.25.1]
- 139406987: proteasome subunit alpha type-6 [K02730; EC 3.4.25.1]
- 139414997: proteasome subunit alpha type-6-like [K02730; EC 3.4.25.1]
- 139368781: proteasome subunit alpha type-7-like isoform X1 [K02731; EC 3.4.25.1]
- 139376135: proteasome subunit alpha type-7 [K02731; EC 3.4.25.1]
- 139387520: proteasome subunit alpha type-7-like [K02731; EC 3.4.25.1]
- 139407676: proteasome subunit alpha type-7-like [K02731; EC 3.4.25.1]
- 139410232: proteasome subunit alpha type-7-like [K02731; EC 3.4.25.1]
- 139416285: proteasome subunit alpha type-7-like [K02731; EC 3.4.25.1]
- 139376809: proteasome subunit beta type-1 [K02732; EC 3.4.25.1]
- 139381344: proteasome subunit beta type-1-like [K02732; EC 3.4.25.1]
- 139372595: proteasome subunit beta type-2-like [K02734; EC 3.4.25.1]
- 139391894: proteasome subunit beta type-2-like [K02734; EC 3.4.25.1]
- 139370428: proteasome subunit beta type-3-like [K02735; EC 3.4.25.1]
- 139424628: proteasome subunit beta type-3 [K02735; EC 3.4.25.1]
- 139373497: proteasome subunit beta type-4-like [K02736; EC 3.4.25.1]
- 139392348: proteasome subunit beta type-4-like [K02736; EC 3.4.25.1]
- 139387299: proteasome subunit beta type-5-like [K02737; EC 3.4.25.1]
- 139406679: proteasome subunit beta type-5-like [K02737; EC 3.4.25.1]
- 139409342: proteasome subunit beta type-5-like [K02737; EC 3.4.25.1]
- 139373449: proteasome subunit beta type-6-B like protein-like [K02738; EC 3.4.25.1]
- 139388022: proteasome subunit beta type-6-like [K02738; EC 3.4.25.1]
- 139391643: proteasome subunit beta type-6-B like protein [K02738; EC 3.4.25.1]
- psmb6 (139417047): proteasome subunit beta type-6 [K02738; EC 3.4.25.1]
- 139419586: proteasome subunit beta type-6-like [K02738; EC 3.4.25.1]
- 139372628: proteasome subunit beta type-7-like [K02739; EC 3.4.25.1]
- 139373448: proteasome subunit beta type-7-like [K02739; EC 3.4.25.1]
- 139391641: proteasome subunit beta type-7-like [K02739; EC 3.4.25.1]
- 139392329: proteasome subunit beta type-7-like [K02739; EC 3.4.25.1]
- psmb7 (139408361): proteasome subunit beta type-7 [K02739; EC 3.4.25.1]
- 139372317: proteasome subunit beta type-8-like [K02740; EC 3.4.25.1]
- 139372625: proteasome subunit beta type-8-like [K02740; EC 3.4.25.1]
- psmb8a (139391642): proteasome subunit beta type-8 [K02740; EC 3.4.25.1]
- 139372624: proteasome subunit beta type-9 [K02741; EC 3.4.25.1]
- 139391717: proteasome subunit beta type-9 [K02741; EC 3.4.25.1]
- 139383012: 26S proteasome non-ATPase regulatory subunit 2-like [K03028]
- psmd8 (139382190): 26S proteasome regulatory subunit N12 [K03031]
- psmd1 (139418408): 26S proteasome regulatory subunit N2 [K03032]
- 139376413: 26S proteasome non-ATPase regulatory subunit 11B [K03036]
- 139384524: 26S proteasome non-ATPase regulatory subunit 7 [K03038]
- 139406424: 26S proteasome non-ATPase regulatory subunit 7-like [K03038]
- psmc2 (139392670): 26S proteasome regulatory subunit T1 [K03061]
- 139407358: 26S proteasome regulatory subunit 10B-like [K03064]
- 139376464: 26S proteasome regulatory subunit 8-like [K03066]
- 139392988: interferon gamma 1-like [K04687]
- psmd9 (139410932): 26S proteasome regulatory subunit N4 [K06693]
- 139421300: proteasome activator complex subunit 3-like [K06698]
- 139386757: proteasome subunit beta type-11-like [K11598; EC 3.4.25.1]
- 139409750: proteasome subunit beta type-11-like [K11598; EC 3.4.25.1]
- 139366908: proteasome maturation protein-like [K11599]
